One subsystem of AGORA2 Megamonas hypermegale ART12 1, a genome-scale metabolic model of Megamonas hypermegale ART12 1, version 2.01: 7 reactions and 12 genes.
Reactions are grouped by the subsystem they have in other AGORA2 strains.

- 2-Oxoglutarate + D-alanine ⇌ D-Glutamate + Pyruvate in the cytoplasm. D-alanine transaminase (EC 2.6.1.21), encoded by 657316.3.peg.2502.
- D-Glutamate ⇌ L-glutamate in the cytoplasm. glutamate racemase (EC 5.1.1.3), encoded by 657316.3.2380.peg.
- ATP + L-glutamate + Ammonium → ADP + L-glutamine + H+ + phosphate in the cytoplasm. Glutamine Synthetase (EC 6.3.1.2), encoded by 657316.3.1044_20.peg.
- 2 L-glutamate + NADP+ ⇌ 2-Oxoglutarate + L-glutamine + H+ + NADPH in the cytoplasm. L-Glutamate:NADP+ oxidoreductase (transaminating) (EC 1.4.1.13), encoded by (657316.3.peg.253 and 657316.3.peg.2673) or (657316.3.peg.2673 and 657316.3.peg.2674) or (657316.3.peg.2673 and 657316.3.peg.533).
- L-glutamate + H2O + NADP+ ⇌ 2-Oxoglutarate + H+ + NADPH + Ammonium in the cytoplasm. glutamate dehydrogenase (NADP) (EC 1.4.1.4), encoded by 657316.3.2319_8.peg.
- 2-Oxoglutarate + L-glutamine + H+ + NADH → 2 L-glutamate + NAD+ in the cytoplasm. glutamate synthase (NADH2) (EC 1.4.1.13), encoded by 657316.3.253_2.peg or 657316.3.2673_1.peg or 657316.3.2674_2.peg or 657316.3.533_2.peg.
- 2-Oxoglutarate + L-glutamine + H+ + NADPH → 2 L-glutamate + NADP+ in the cytoplasm. glutamate synthase (NADPH) (EC 1.4.1.13), encoded by (657316.3.peg.253 or 657316.3.peg.2673 or 657316.3.peg.533) and 657316.3.peg.2674.

Subsystem: Glutamate metabolism